Riboflavin metabolism - Sulfurimonas denitrificans
KEGG pathway tdn00740
Organism: Sulfurimonas denitrificans (Prokaryotes > Bacteria > Campylobacterota > Sulfurimonas)
Genes are placed on KEGG's reference pathway by orthology. The organism may not use every step.
Class: Metabolism > Metabolism of cofactors and vitamins

Riboflavin biosynthesis, plants and bacteria, GTP => riboflavin/FMN/FAD (module M00125, partly present)
(1) GTP => 2,5-Diamino-6-(5-phospho-D-ribosylamino)pyrimidin-4(3H)-one. GTP + 4 H2O <=> Formate + 2,5-Diamino-6-(5-phospho-D-ribosylamino)pyrimidin-4(3H)-one + 2 Orthophosphate (R00425, EC 3.5.4.25). Catalysed by GTP cyclohydrolase II: Suden_0384; 3,4-dihydroxy 2-butanone 4-phosphate synthase / GTP cyclohydrolase II: Suden_1189.
(2) 2,5-Diamino-6-(5-phospho-D-ribosylamino)pyrimidin-4(3H)-one => 5-Amino-6-(5'-phosphoribosylamino)uracil. 2,5-Diamino-6-(5-phospho-D-ribosylamino)pyrimidin-4(3H)-one + H2O <=> 5-Amino-6-(5'-phosphoribosylamino)uracil + Ammonia (R03459, EC 3.5.4.26). Catalysed by diaminohydroxyphosphoribosylaminopyrimidine deaminase / 5-amino-6-(5-phosphoribosylamino)uracil reductase: Suden_0679.
(3) 5-Amino-6-(5'-phosphoribosylamino)uracil => 5-Amino-6-(5'-phospho-D-ribitylamino)uracil. 5-Amino-6-(5'-phospho-D-ribitylamino)uracil + NADP+ <=> 5-Amino-6-(5'-phosphoribosylamino)uracil + NADPH + H+ (R03458, EC 1.1.1.193). Catalysed by diaminohydroxyphosphoribosylaminopyrimidine deaminase / 5-amino-6-(5-phosphoribosylamino)uracil reductase: Suden_0679.
(4) 5-Amino-6-(5'-phospho-D-ribitylamino)uracil => 5-Amino-6-(1-D-ribitylamino)uracil. Reaction R07280. No gene is listed for this step.
(5) New starting compound: D-Ribulose 5-phosphate => L-3,4-Dihydroxybutan-2-one 4-phosphate. D-Ribulose 5-phosphate <=> L-3,4-Dihydroxybutan-2-one 4-phosphate + Formate (R07281, EC 4.1.99.12). Catalysed by 3,4-dihydroxy 2-butanone 4-phosphate synthase / GTP cyclohydrolase II: Suden_1189.
(6) 5-Amino-6-(1-D-ribitylamino)uracil + L-3,4-Dihydroxybutan-2-one 4-phosphate => 6,7-Dimethyl-8-(D-ribityl)lumazine. 5-Amino-6-(1-D-ribitylamino)uracil + L-3,4-Dihydroxybutan-2-one 4-phosphate <=> 6,7-Dimethyl-8-(D-ribityl)lumazine + 2 H2O + Orthophosphate (R04457, EC 2.5.1.78). Catalysed by 6,7-dimethyl-8-ribityllumazine synthase: Suden_0402.
(7) 6,7-Dimethyl-8-(D-ribityl)lumazine => Riboflavin. 2 6,7-Dimethyl-8-(D-ribityl)lumazine <=> Riboflavin + 5-Amino-6-(1-D-ribitylamino)uracil (R00066, EC 2.5.1.9). Catalysed by riboflavin synthase: Suden_1930.
(8) Riboflavin => FMN. ATP + Riboflavin <=> ADP + FMN (R00549, EC 2.7.1.26). Catalysed by riboflavin kinase / FMN adenylyltransferase: Suden_1341.
(9) FMN => FAD. ATP + FMN <=> Diphosphate + FAD (R00161, EC 2.7.7.2). Catalysed by riboflavin kinase / FMN adenylyltransferase: Suden_1341.

Further reactions
Dimethylallyl phosphate + Reduced FMN => Prenylated FMNH2. Dimethylallyl phosphate + Reduced FMN <=> Prenylated FMNH2 + Orthophosphate (R11225, EC 2.5.1.129). Catalysed by flavin prenyltransferase: Suden_1124.
